Protein translocation > mitochondrion > outer mitochondrion membrane SAM insertion system > component Metaxin
Manihot esculenta, MapMan bin assignment (MapMan store resource 540)

Identifier: 23.2.3.2
Parent bin: Protein translocation > mitochondrion > outer mitochondrion membrane SAM insertion system

Genes assigned to this bin (2):
- LOC110614148 (mitochondrial outer membrane import complex protein METAXIN)
- manes.14g161400
